AGORA2 Lachnospiraceae nov ERR1203967: Pentose phosphate pathway
Organism: Lachnospiraceae nov ERR1203967
15 reactions and 23 genes.
Reactions are grouped by the subsystem they have in other AGORA2 strains.

1. Deoxyribokinase, EC 2.7.1.15
   ATP + 2-deoxy-D-ribose → 2-deoxy-D-ribose 5-phosphate(2-) + ADP + proton  (cytoplasm)
   Genes: ERR1203967.contigs.RAST.CDS.1404 or ERR1203967.contigs.RAST.CDS.2779

2. 2-Deoxy-D-ribose-5-phosphate acetaldehyde-lyase, EC 4.1.2.4
   2-deoxy-D-ribose 5-phosphate(2-) ⇌ Acetaldehyde + Glyceraldehyde 3-phosphate  (cytoplasm)
   Genes: ERR1203967.contigs.RAST.CDS.1198

3. 2-dehydro-3-deoxy-D-gluconate-6-phosphate, EC 4.1.2.14
   2-Dehydro-3-deoxy-D-gluconate 6-phosphate ⇌ Glyceraldehyde 3-phosphate + Pyruvate  (cytoplasm)
   Genes: ERR1203967.contigs.RAST.CDS.3135 and ERR1203967.contigs.RAST.CDS.3135

4. Transketolase, EC 2.2.1.1
   alpha-D-Ribose 5-phosphate + D-xylulose 5-phosphate(2-) ⇌ Glyceraldehyde 3-phosphate + Sedoheptulose 7-phosphate  (cytoplasm)
   Genes: ERR1203967.contigs.RAST.CDS.789 or ERR1203967.contigs.RAST.CDS.3276 or ERR1203967.contigs.RAST.CDS.2330 or ERR1203967.contigs.RAST.CDS.3277 or ERR1203967.contigs.RAST.CDS.2331 or ERR1203967.contigs.RAST.CDS.790

5. Transketolase, EC 2.2.1.1
   D-Erythrose 4-phosphate + D-xylulose 5-phosphate(2-) ⇌ D-Fructose 6-phosphate + Glyceraldehyde 3-phosphate  (cytoplasm)
   Genes: ERR1203967.contigs.RAST.CDS.2330 or ERR1203967.contigs.RAST.CDS.789 or ERR1203967.contigs.RAST.CDS.3276 or ERR1203967.contigs.RAST.CDS.790 or ERR1203967.contigs.RAST.CDS.2331 or ERR1203967.contigs.RAST.CDS.3277

6. ATPSedoheptulose 7-phosphate 1-phosphotransferase, EC 2.7.1.11
   ATP + Sedoheptulose 7-phosphate → ADP + proton + Sedoheptulose 1,7-bisphosphate  (cytoplasm)
   Genes: ERR1203967.contigs.RAST.CDS.381 or ERR1203967.contigs.RAST.CDS.1970

7. Sedoheptulose 1,7-bisphosphate D-glyceraldehyde-3-phosphate-lyase, EC 4.1.2.13
   Sedoheptulose 1,7-bisphosphate ⇌ Dihydroxyacetone phosphate + D-Erythrose 4-phosphate  (cytoplasm)
   Genes: ERR1203967.contigs.RAST.CDS.2778 or ERR1203967.contigs.RAST.CDS.2354 or ERR1203967.contigs.RAST.CDS.2796

8. 2-Deoxy-D-Ribose 1-Phosphate 1, 5-Phosphomutase Ec:5.4.2.7
   2-Deoxy-D-ribose 1-phosphate ⇌ 2-deoxy-D-ribose 5-phosphate(2-)  (cytoplasm)
   Genes: ERR1203967.contigs.RAST.CDS.1196

9. 6-Phosphogluconolactonase, EC 3.1.1.31
   6-phospho-D-glucono-1,5-lactone + Water → 6-Phospho-D-gluconate + proton  (cytoplasm)
   Genes: ERR1203967.contigs.RAST.CDS.2608

10. Phosphopentomutase, EC 5.4.2.-, 5.4.2.2, 5.4.2.7
   alpha-D-Ribose 1-phosphate ⇌ alpha-D-Ribose 5-phosphate  (cytoplasm)
   Genes: ERR1203967.contigs.RAST.CDS.1196

11. Phosphoribosylpyrophosphate Synthetase, EC 2.7.6.1
   ATP + alpha-D-Ribose 5-phosphate ⇌ AMP + proton + 5-Phospho-alpha-D-ribose 1-diphosphate  (cytoplasm)
   Genes: ERR1203967.contigs.RAST.CDS.2689 or ERR1203967.contigs.RAST.CDS.2806

12. Ribose-5-Phosphate Isomerase, EC 5.3.1.6
   alpha-D-Ribose 5-phosphate ⇌ D-ribulose 5-phosphate(2-)  (cytoplasm)
   Genes: ERR1203967.contigs.RAST.CDS.825 or ERR1203967.contigs.RAST.CDS.2800

13. Ribulose 5-Phosphate 3-Epimerase, EC 5.1.3.1
   D-ribulose 5-phosphate(2-) ⇌ D-xylulose 5-phosphate(2-)  (cytoplasm)
   Genes: ERR1203967.contigs.RAST.CDS.289

14. Ribokinase, EC 2.7.1.15
   ATP + D-ribose → ADP + proton + alpha-D-Ribose 5-phosphate  (cytoplasm)
   Genes: ERR1203967.contigs.RAST.CDS.2779 or ERR1203967.contigs.RAST.CDS.1404

15. Xylulokinase, EC 2.7.1.17
   ATP + D-xylulose → ADP + proton + D-xylulose 5-phosphate(2-)  (cytoplasm)
   Genes: ERR1203967.contigs.RAST.CDS.833

Genes: ERR1203967.contigs.RAST.CDS.1404, ERR1203967.contigs.RAST.CDS.2779, ERR1203967.contigs.RAST.CDS.1198, ERR1203967.contigs.RAST.CDS.3135, ERR1203967.contigs.RAST.CDS.2778, ERR1203967.contigs.RAST.CDS.2354, ERR1203967.contigs.RAST.CDS.2796, ERR1203967.contigs.RAST.CDS.381, ERR1203967.contigs.RAST.CDS.1970, ERR1203967.contigs.RAST.CDS.2608, ERR1203967.contigs.RAST.CDS.1196, ERR1203967.contigs.RAST.CDS.2689, ERR1203967.contigs.RAST.CDS.2806, ERR1203967.contigs.RAST.CDS.289, ERR1203967.contigs.RAST.CDS.825, ERR1203967.contigs.RAST.CDS.2800, ERR1203967.contigs.RAST.CDS.789, ERR1203967.contigs.RAST.CDS.3276, ERR1203967.contigs.RAST.CDS.2330, ERR1203967.contigs.RAST.CDS.3277, ERR1203967.contigs.RAST.CDS.2331, ERR1203967.contigs.RAST.CDS.790, ERR1203967.contigs.RAST.CDS.833